Organism: Eragrostis curvula
Source: MapMan bin assignment (PLAZA 5.0)

Actin filament protein (16):
EJB05_02380, EJB05_03407, EJB05_04850, EJB05_04864, EJB05_18332, EJB05_18872, EJB05_18945, EJB05_23758, EJB05_27227, EJB05_29318, EJB05_34496, EJB05_34555, EJB05_35695, EJB05_35747, EJB05_36952, EJB05_50154

Actin polymerisation (80):
EJB05_22279, EJB05_08758, EJB05_34348, EJB05_18103, EJB05_04192, EJB05_20458, EJB05_27837, EJB05_00849, EJB05_19966, EJB05_32541, EJB05_38546, EJB05_23689, EJB05_10405, EJB05_19416, EJB05_12576, EJB05_22416, EJB05_43339, EJB05_06386, EJB05_46837, EJB05_15920, EJB05_10013, EJB05_08470, EJB05_57486, EJB05_06393, EJB05_20981,
EJB05_04332, EJB05_17784, EJB05_50768, EJB05_12080, EJB05_19780, EJB05_42350, EJB05_31059, EJB05_07654, EJB05_11475, EJB05_56410, EJB05_18785, EJB05_12115, EJB05_19087, EJB05_03824, EJB05_46218, EJB05_38441, EJB05_06970, EJB05_08056, EJB05_19198, EJB05_24991, EJB05_24416, EJB05_21055, EJB05_04373, EJB05_15896, EJB05_06574,
EJB05_03829, EJB05_03863, EJB05_41817, EJB05_51902, EJB05_48958, EJB05_36310, EJB05_32791, EJB05_17634, EJB05_39402, EJB05_38655, EJB05_34530, EJB05_21056, EJB05_52852, EJB05_24980, EJB05_33678, EJB05_00171, EJB05_38797, EJB05_17045, EJB05_56930, EJB05_16898, EJB05_42348, EJB05_08469, EJB05_10570, EJB05_27308, EJB05_35874,
EJB05_37607, EJB05_53504, EJB05_03580, EJB05_11505, EJB05_07370

Actin (9):
EJB05_04805, EJB05_02659, EJB05_10882, EJB05_16624, EJB05_48854, EJB05_06491, EJB05_16577, EJB05_02544, EJB05_48842

Myosin motor protein activities (26):
EJB05_00492, EJB05_02013, EJB05_04017, EJB05_04510, EJB05_04936, EJB05_07269, EJB05_07919, EJB05_08854, EJB05_11784, EJB05_12897, EJB05_17214, EJB05_19201, EJB05_20294, EJB05_21904, EJB05_22612, EJB05_29851, EJB05_29915, EJB05_34821, EJB05_36068, EJB05_36136, EJB05_36656, EJB05_43938, EJB05_44394, EJB05_44397, EJB05_45547,
EJB05_47474

Actin-membrane compartment interaction (14):
EJB05_00302 EJB05_00487 EJB05_05548 EJB05_10373 EJB05_10662 EJB05_18677 EJB05_22776 EJB05_31293 EJB05_31295 EJB05_33310 EJB05_34207 EJB05_35903 EJB05_53859 EJB05_56714

MapMan bin: Cytoskeleton organisation > microfilament network
Identifier: 20.2
Parent bin: Cytoskeleton organisation
Child terms with annotated genes: Cytoskeleton organisation > microfilament network > actin filament protein (16); Cytoskeleton organisation > microfilament network > actin polymerisation (80); Cytoskeleton organisation > microfilament network > actin organisation (9); Cytoskeleton organisation > microfilament network > myosin microfilament-based motor protein activities (26); Cytoskeleton organisation > microfilament network > actin-membrane compartment interaction (14)
